Pathway: Lysine biosynthesis - Nicotiana tabacum (common tobacco)
KEGG pathway nta00300
Organism: Nicotiana tabacum (common tobacco) (Eukaryotes > Plants > Eudicots > Nightshade family)
Genes are placed on KEGG's reference pathway by orthology. The organism may not use every step.
Class: Metabolism > Amino acid metabolism

[Lysine biosynthesis, DAP aminotransferase pathway, aspartate => lysine (module M00527, complete in this genome)]
(1) L-Aspartate => 4-Phospho-L-aspartate. ATP + L-Aspartate <=> ADP + 4-Phospho-L-aspartate (R00480, EC 2.7.2.4). Catalysed by aspartate kinase: 107813003, 107820047; bifunctional aspartokinase / homoserine dehydrogenase 1: 107785574, 107794170, 107792492, 107787859.
(2) 4-Phospho-L-aspartate => L-Aspartate 4-semialdehyde. L-Aspartate 4-semialdehyde + Orthophosphate + NADP+ <=> 4-Phospho-L-aspartate + NADPH + H+ (R02291, EC 1.2.1.11). Catalysed by aspartate-semialdehyde dehydrogenase: 107813234, 107820046.
(3) L-Aspartate 4-semialdehyde => (2S,4S)-4-Hydroxy-2,3,4,5-tetrahydrodipicolinate. L-Aspartate 4-semialdehyde + Pyruvate <=> (2S,4S)-4-Hydroxy-2,3,4,5-tetrahydrodipicolinate + H2O (R10147, EC 4.3.3.7). Catalysed by 4-hydroxy-tetrahydrodipicolinate synthase: 107786069, DHPS1 (107823498).
(4) (2S,4S)-4-Hydroxy-2,3,4,5-tetrahydrodipicolinate => 2,3,4,5-Tetrahydrodipicolinate. 2,3,4,5-Tetrahydrodipicolinate + NAD+ + H2O <=> (2S,4S)-4-Hydroxy-2,3,4,5-tetrahydrodipicolinate + NADH + H+ (R04198, EC 1.17.1.8). Catalysed by 4-hydroxy-tetrahydrodipicolinate reductase: 107813436, 107766908. Alternatively: 2,3,4,5-Tetrahydrodipicolinate + NADP+ + H2O <=> (2S,4S)-4-Hydroxy-2,3,4,5-tetrahydrodipicolinate + NADPH + H+ (R04199, EC 1.17.1.8). Catalysed by 4-hydroxy-tetrahydrodipicolinate reductase: 107813436, 107766908.
(5) 2,3,4,5-Tetrahydrodipicolinate <=> LL-2,6-Diaminoheptanedioate. LL-2,6-Diaminoheptanedioate + 2-Oxoglutarate <=> 2,3,4,5-Tetrahydrodipicolinate + L-Glutamate + H2O (R07613, EC 2.6.1.83). Catalysed by LL-diaminopimelate aminotransferase: 107811239, 107781072, 107784853, 107763425.
(6) LL-2,6-Diaminoheptanedioate <=> meso-2,6-Diaminoheptanedioate (R02735, EC 5.1.1.7). Catalysed by diaminopimelate epimerase: 107779873, 107796792, 107805769.
(7) meso-2,6-Diaminoheptanedioate => L-Lysine. meso-2,6-Diaminoheptanedioate <=> L-Lysine + CO2 (R00451, EC 4.1.1.20). Catalysed by diaminopimelate decarboxylase: 107794250, 107792812.

[Further reactions]
  L-Homoserine <=> L-Aspartate 4-semialdehyde. L-Homoserine + NAD+ <=> L-Aspartate 4-semialdehyde + NADH + H+ (R01773, EC 1.1.1.3). Catalysed by bifunctional aspartokinase / homoserine dehydrogenase 1: 107785574, 107794170, 107792492, 107787859.
  L-Homoserine <=> L-Aspartate 4-semialdehyde. L-Homoserine + NADP+ <=> L-Aspartate 4-semialdehyde + NADPH + H+ (R01775, EC 1.1.1.3). Catalysed by bifunctional aspartokinase / homoserine dehydrogenase 1: 107785574, 107794170, 107792492, 107787859.

[Compounds on the reference map, across all species]
Acetyl-CoA; 2-Oxoglutarate; L-Lysine; L-Aspartate; L-Homoserine; 2-Oxoadipate; L-Aspartate 4-semialdehyde; N6-(L-1,3-Dicarboxypropyl)-L-lysine; LL-2,6-Diaminoheptanedioate; meso-2,6-Diaminoheptanedioate; L-2-Aminoadipate; (R)-2-Hydroxybutane-1,2,4-tricarboxylate; 4-Phospho-L-aspartate; L-2-Amino-6-oxoheptanedioate; 2,3,4,5-Tetrahydrodipicolinate; (Z)-But-1-ene-1,2,4-tricarboxylate; L-2-Aminoadipate 6-semialdehyde; N6-Acetyl-LL-2,6-diaminoheptanedioate; N-Succinyl-LL-2,6-diaminoheptanedioate; N-Succinyl-2-L-amino-6-oxoheptanedioate; UDP-N-acetylmuramoyl-L-alanyl-gamma-D-glutamyl-meso-2,6-diaminopimelate; UDP-N-acetylmuramoyl-L-alanyl-D-glutamyl-6-carboxy-L-lysyl-D-alanyl-D-alanine; alpha-Aminoadipoyl-S-acyl enzyme; N-Acetyl-L-2-amino-6-oxopimelate; L-2-Aminoadipate adenylate; Homoisocitrate; L-Pyrrolysine; LysW-gamma-L-alpha-aminoadipate; LysW-gamma-L-alpha-aminoadipyl 6-phosphate; LysW-gamma-L-alpha-aminoadipate 6-semialdehyde; LysW-gamma-L-lysine; (2S,4S)-4-Hydroxy-2,3,4,5-tetrahydrodipicolinate; (2R,3R)-3-Methylornithine; (2R,3R)-3-Methylornithinyl-N6-lysine; (2R,3R)-3-Methylglutamyl-5-semialdehyde-N6-lysine

[Modules complete in this genome]
  Lysine biosynthesis, DAP aminotransferase pathway, aspartate => lysine (M00527)

[Related pathways]
  Glycolysis / Gluconeogenesis; Citrate cycle (TCA cycle); Alanine, aspartate and glutamate metabolism; Glycine, serine and threonine metabolism; Lysine degradation; Pyruvate metabolism; Tropane, piperidine and pyridine alkaloid biosynthesis
